Organism: Avicennia marina
Source: MapMan bin assignment (PLAZA 5.0)

Catalytic component NAA20 (1):
MSTRG.17448

Auxiliary component NAA25 (1):
MSTRG.12688

MapMan bin: Protein modification > acetylation > NatB N-terminal acetylase complex
Identifier: 18.2.2
Parent bin: Protein modification > acetylation
Child terms with annotated genes: Protein modification > acetylation > NatB N-terminal acetylase complex > catalytic component NAA20 (1); Protein modification > acetylation > NatB N-terminal acetylase complex > auxiliary component NAA25 (1)
